Pag.B09G000636.1.v3.1
Organism: Populus alba x Populus glandulosa

Receptors in cell-cell communication lists:
Pag.A01G004503.1.v3.1: listed by PlantPhoneDB; from orthologs
Pag.A01G004503.3.v3.1: listed by PlantPhoneDB; from orthologs
Pag.A05G000556.1.v3.1: listed by PlantPhoneDB; from orthologs
Pag.A05G001455.1.v3.1: listed by PlantPhoneDB; from orthologs
Pag.A09G001158.1.v3.1: listed by PlantPhoneDB; from orthologs
Pag.A13G000071.1.v3.1: listed by PlantPhoneDB; from orthologs
Pag.A17G000030.1.v3.1: listed by PlantPhoneDB; from orthologs
Pag.B01G002485.4.v3.1: listed by PlantPhoneDB; from orthologs
Pag.B01G002485.5.v3.1: listed by PlantPhoneDB; from orthologs
Pag.B01G004278.1.v3.1: listed by PlantPhoneDB; from orthologs
Pag.B01G004717.3.v3.1: listed by PlantPhoneDB; from orthologs
Pag.B01G004717.4.v3.1: listed by PlantPhoneDB; from orthologs
Pag.B04G000805.1.v3.1: listed by PlantPhoneDB; from orthologs
Pag.B05G000556.1.v3.1: listed by PlantPhoneDB; from orthologs
Pag.B05G001461.1.v3.1: listed by PlantPhoneDB; from orthologs
Pag.B09G001217.1.v3.1: listed by PlantPhoneDB; from orthologs
Pag.B13G000457.1.v3.1: listed by PlantPhoneDB; from orthologs
Pag.B16G000061.1.v3.1: listed by PlantPhoneDB; from orthologs